UMP biosynthesis via de novo pathway in Gordonia sihwensis NBRC 108236

Class: Pyrimidine metabolism. Proteins placed by automatic annotation (unreviewed entries).

Sub-pathway: (S)-dihydroorotate from bicarbonate
Step 1 of 3: carbamoyl-phosphate synthase (glutamine-hydrolyzing) (EC 6.3.5.5); glutaminase (EC 3.5.1.2). Genes: carA (GSI01S_03_00240, L7LEL3)
  hydrogencarbonate + L-glutamine + 2 ATP + H2O = carbamoyl phosphate + L-glutamate + 2 ADP + phosphate + 2 H(+) [RHEA:18633]
  L-glutamine + H2O = L-glutamate + NH4(+) [RHEA:15889]
Step 1 of 3: carbamoyl-phosphate synthase (glutamine-hydrolyzing) (EC 6.3.5.5); carbamoyl-phosphate synthase (ammonia) (EC 6.3.4.16). Genes: carB (GSI01S_03_00250, L7LFR3)
  hydrogencarbonate + L-glutamine + 2 ATP + H2O = carbamoyl phosphate + L-glutamate + 2 ADP + phosphate + 2 H(+) [RHEA:18633]
  hydrogencarbonate + NH4(+) + 2 ATP = carbamoyl phosphate + 2 ADP + phosphate + 2 H(+) [RHEA:18029]
Step 2 of 3: aspartate carbamoyltransferase (EC 2.1.3.2). Genes: pyrB (GSI01S_03_00210, L7LHJ7)
  carbamoyl phosphate + L-aspartate = N-carbamoyl-L-aspartate + phosphate + H(+) [RHEA:20013]
Step 3 of 3: dihydroorotase (EC 3.5.2.3). Genes: pyrC (GSI01S_03_00220, L7LHN5)
  (S)-dihydroorotate + H2O = N-carbamoyl-L-aspartate + H(+) [RHEA:24296]

Sub-pathway: orotate from (S)-dihydroorotate (quinone route)
Step 1 of 1: dihydroorotate dehydrogenase (quinone) (EC 1.3.5.2). Genes: pyrD (GSI01S_03_01150, L7LEV1)
  (S)-dihydroorotate + a quinone = orotate + a quinol [RHEA:30187]

Sub-pathway: UMP from orotate
Step 1 of 2: orotate phosphoribosyltransferase (EC 2.4.2.10). Genes: pyrE (GSI01S_11_00820, L7LIM6)
  orotidine 5'-phosphate + diphosphate = orotate + 5-phospho-alpha-D-ribose 1-diphosphate [RHEA:10380]
Step 2 of 2: orotidine-5'-phosphate decarboxylase (EC 4.1.1.23). Genes: pyrF (GSI01S_03_00260, L7LHK3)
  orotidine 5'-phosphate + H(+) = UMP + CO2 [RHEA:11596]
